# Insulin signaling pathway - Apteryx mantelli mantelli (North Island brown kiwi)
KEGG pathway aam04910
Organism: Apteryx mantelli mantelli (North Island brown kiwi) (Eukaryotes > Animals > Birds > Palaeognathae)
The steps and any description are KEGG's general ones. This genome's genes are matched to them by orthology.
Class: Organismal Systems > Endocrine system

Insulin binding to its receptor results in the tyrosine phosphorylation of insulin receptor substrates (IRS) by the insulin receptor tyrosine kinase (INSR). This allows association of IRSs with the regulatory subunit of phosphoinositide 3-kinase (PI3K). PI3K activates 3-phosphoinositide-dependent protein kinase 1 (PDK1), which activates Akt, a serine kinase. Akt in turn deactivates glycogen synthase kinase 3 (GSK-3), leading to activation of glycogen synthase (GYS) and thus glycogen synthesis. Activation of Akt also results in the translocation of GLUT4 vesicles from their intracellular pool to the plasma membrane, where they allow uptake of glucose into the cell. Akt also leads to mTOR-mediated activation of protein synthesis by eIF4 and p70S6K. The translocation of GLUT4 protein is also elicited through the CAP/Cbl/TC10 pathway, once Cbl is phosphorylated by INSR. Other signal transduction proteins interact with IRS including GRB2. GRB2 is part of the cascade including SOS, RAS, RAF and MEK that leads to activation of mitogen-activated protein kinase (MAPK) and mitogenic responses in the form of gene transcription. SHC is another substrate of INSR. When tyrosine phosphorylated, SHC associates with GRB2 and can thus activate the RAS/MAPK pathway independently of IRS-1.

## Interactions and regulation (reference wiring, genes placed by orthology)
- RAPGEF1 binds CBL/CBLB.
- RAPGEF1 activates RHOQ.
- CRK/CRKL activates RHOQ.
- EXOC7 binds RHOQ.
- SOCS1 group (SOCS1, SOCS2, SOCS3, SOCS4) inhibits INSR by dephosphorylation.
- INSR activates SH2B2, CBL/CBLB, SHC2 group (SHC2, SHC3, SHC4, 106483710 [SHC1]) and IRS1 group (IRS1, IRS2, 106482668 [IRS2], 106482669 [IRS2]) by phosphorylation.
- SH2B2 activates and inhibits CBL/CBLB.
- IRS1 group activates GRB2 and PIK3CB group (PIK3CB, PIK3CD, PIK3CA, PIK3R1, PIK3R3, PIK3R2).
- PIK3CB group activates PRKCZ/PRKCI, PDPK1 and the complex of RPTOR + MTOR via Phosphatidylinositol-3,4,5-trisphosphate.
- PDPK1 activates AKT3/AKT2/AKT1 and RPS6KB1/106492594 [RPS6KB] by phosphorylation.
- PDPK1 activates PRKCZ/PRKCI by phosphorylation.
- AKT3/AKT2/AKT1 activates PDE3B and the complex of RPTOR + MTOR by phosphorylation.
- AKT3/AKT2/AKT1 inhibits FOXO1, GSK3B and TSC2 by phosphorylation.
- AKT3/AKT2/AKT1 acts indirectly on PPP1CC group (PPP1CC, PPP1CB, PPP1R3D, GINS4, PPP1R3A, PPP1R3C, 106495808 [PPP1C], 106495845 [PPP1R3], 106495846 [PPP1R3], 106495847 [PPP1R3], 106495856 [PPP1R3]).
- GSK3B inhibits GYS2 by phosphorylation.
- GYS2 activates Starch.
- FOXO1 dissociates from PPARGC1A.
- FOXO1 induces expression of G6PC3/G6PC/G6PC2, 106486601 [FBP] group (106486601 [FBP], 106486602 [FBP], 106484149 [FBP], 106484151 [FBP]) and PCK1/106484949 [pckA].
- PPP1CC group inhibits CALML4 group (CALML4, CALM2, CALM1, PHKB, PHKA2, PHKA1) by dephosphorylation.
- PPP1CC group activates GYS2 by dephosphorylation.
- CALML4 group activates PYGB/PYGM/106496075 [PYG] by phosphorylation.
- PYGB/PYGM/106496075 [PYG] inhibits Starch.
- PDE3B inhibits 3',5'-Cyclic AMP.
- 3',5'-Cyclic AMP activates PRKACB group (PRKACB, PRKAR1B, PRKAR2B, PRKAR1A, PRKAR2A).
- PRKACB group activates LIPE by phosphorylation.
- The complex of RPTOR + MTOR activates RPS6KB1/106492594 [RPS6KB] by phosphorylation.
- RPS6KB1/106492594 [RPS6KB] activates RPS6.
- GRB2 activates SOS2/SOS1.
- SOS2/SOS1 activates HRAS/KRAS/NRAS.
- HRAS/KRAS/NRAS activates BRAF/RAF1.
- BRAF/RAF1 activates MAP2K1/MAP2K2 by phosphorylation.
- MAP2K1/MAP2K2 activates MAPK1 by phosphorylation.
- MAPK1 activates MKNK1/106497395 [MKNK] by phosphorylation.
- MKNK1/106497395 [MKNK] activates EIF4E/EIF4E2/106498967 [EIF4E] by phosphorylation.
- SHC2 group activates GRB2.
- PTPN1 inhibits INSR and IRS1 group by dephosphorylation.
- INPPL1 inhibits Phosphatidylinositol-3,4,5-trisphosphate.
- INPP5A inhibits Phosphatidylinositol-3,4,5-trisphosphate.
- PRKAA1 group (PRKAA1, PRKAA2, PRKAB2, PRKAB1, PRKAG1, PRKAG3, PRKAG2, 106499832 [PRKAA], 106499071 [PRKAG]) inhibits ACACA/ACACB by phosphorylation.
- INS activates INSR.
- MAPK9/MAPK10/MAPK8 inhibits IRS1 group by phosphorylation.
- IKBKB inhibits IRS1 group by phosphorylation.
- PTPRF inhibits INSR and IRS1 group by dephosphorylation.
- PTPRF acts indirectly on SHC2 group.
- The complex of TSC2 + TSC1 inhibits RHEB.
- RHEB activates the complex of RPTOR + MTOR.

## Genes
- INS (106497062): insulin [K04526]
- INSR (106495607): insulin receptor [K04527; EC 2.7.10.1]
- IRS1 (106485843): insulin receptor substrate 1 [K16172]
- 106482668: insulin receptor substrate 2-B-like [K07187]
- 106482669: insulin receptor substrate 2-B-like [K07187]
- IRS2 (106493916): insulin receptor substrate 2 [K07187]
- PIK3R1 (106499441): phosphoinositide-3-kinase regulatory subunit 1 [K02649]
- PIK3R3 (106485939): phosphoinositide-3-kinase regulatory subunit 3 [K02649]
- PIK3R2 (106495610): phosphoinositide-3-kinase regulatory subunit 2 [K02649]
- PIK3CB (106496183): phosphatidylinositol-4,5-bisphosphate 3-kinase catalytic subunit beta [K00922; EC 2.7.1.153]
- PIK3CD (106499152): phosphatidylinositol-4,5-bisphosphate 3-kinase catalytic subunit delta [K00922; EC 2.7.1.153]
- PIK3CA (106482245): phosphatidylinositol-4,5-bisphosphate 3-kinase catalytic subunit alpha [K00922; EC 2.7.1.153]
- PDPK1 (106486128): 3-phosphoinositide dependent protein kinase 1 [K06276; EC 2.7.11.1]
- AKT3 (106485509): AKT serine/threonine kinase 3 [K04456; EC 2.7.11.1]
- AKT2 (106493726): AKT serine/threonine kinase 2 [K04456; EC 2.7.11.1]
- AKT1 (106482997): AKT serine/threonine kinase 1 [K04456; EC 2.7.11.1]
- GSK3B (106497256): glycogen synthase kinase 3 beta [K03083; EC 2.7.11.26]
- GYS2 (106488410): glycogen synthase 2 [K00693; EC 2.4.1.11]
- PPP1CC (106495691): protein phosphatase 1 catalytic subunit gamma [K06269; EC 3.1.3.16]
- 106495808: serine/threonine-protein phosphatase alpha-3 isoform-like [K06269; EC 3.1.3.16]
- PPP1CB (106485498): protein phosphatase 1 catalytic subunit beta [K06269; EC 3.1.3.16]
- 106495845: protein phosphatase 1 regulatory subunit 3B-like [K07189]
- 106495846: protein phosphatase 1 regulatory subunit 3B-like [K07189]
- 106495847: protein phosphatase 1 regulatory subunit 3B-like [K07189]
- PPP1R3D (106492798): protein phosphatase 1 regulatory subunit 3D [K07189]
- 106495856: protein phosphatase 1 regulatory subunit 3B-like [K07189]
- GINS4 (106487786): GINS complex subunit 4 [K07189]
- PPP1R3A (106488522): protein phosphatase 1 regulatory subunit 3A [K07189]
- PPP1R3C (106494116): protein phosphatase 1 regulatory subunit 3C [K07189]
- PHKB (106483213): phosphorylase kinase regulatory subunit beta [K07190]
- PHKA2 (106492030): phosphorylase kinase regulatory subunit alpha 2 [K07190]
- PHKA1 (106497408): phosphorylase kinase regulatory subunit alpha 1 [K07190]
- CALML4 (106485365): calmodulin like 4 [K02183]
- CALM2 (106485452): calmodulin 2 [K02183]
- CALM1 (106482920): calmodulin 1 [K02183]
- PYGB (106494170): glycogen phosphorylase B [K00688; EC 2.4.1.1]
- 106496075: glycogen phosphorylase, liver form-like [K00688; EC 2.4.1.1]
- PYGM (106485111): glycogen phosphorylase, muscle associated [K00688; EC 2.4.1.1]
- PDE3B (106497111): phosphodiesterase 3B [K13296; EC 3.1.4.17]
- PRKACB (106499821): protein kinase cAMP-activated catalytic subunit beta [K04345; EC 2.7.11.11]
- PRKAR1B (106491327): protein kinase cAMP-dependent type I regulatory subunit beta [K04739]
- PRKAR2B (106487738): protein kinase cAMP-dependent type II regulatory subunit beta [K04739]
- PRKAR1A (106485984): protein kinase cAMP-dependent type I regulatory subunit alpha [K04739]
- PRKAR2A (106489479): protein kinase cAMP-dependent type II regulatory subunit alpha [K04739]
- LIPE (106487870): lipase E, hormone sensitive type [K07188; EC 3.1.1.79]
- PRKCZ (106485752): protein kinase C zeta [K18952; EC 2.7.11.13]
- PRKCI (106486590): protein kinase C iota [K06069; EC 2.7.11.13]
- SH2B2 (106497334): SH2B adaptor protein 2 [K07193]
- SORBS1 (106498913): sorbin and SH3 domain containing 1 [K06086]
- CBL (106495869): Cbl proto-oncogene [K04707; EC 2.3.2.27]
- CBLB (106490686): Cbl proto-oncogene B [K22517; EC 2.3.2.27]
- CRK (106487715): CRK proto-oncogene, adaptor protein [K04438]
- CRKL (106486247): CRK like proto-oncogene, adaptor protein [K04438]
- RAPGEF1 (106490324): Rap guanine nucleotide exchange factor 1 [K06277]
- RHOQ (106485526): ras homolog family member Q [K07194]
- EXOC7 (106483841): exocyst complex component 7 [K07195]
- ACACA (106493068): acetyl-CoA carboxylase alpha [K11262; EC 6.4.1.2, 6.3.4.14, 2.1.3.15]
- ACACB (106487455): acetyl-CoA carboxylase beta [K01946; EC 6.4.1.2, 6.3.4.14, 2.1.3.15]
- FASN (106487141): fatty acid synthase [K00665; EC 2.3.1.85]
- 106490251: hexokinase-2 [K00844; EC 2.7.1.1]
- 106486937: hexokinase-1-like [K00844; EC 2.7.1.1]
- HKDC1 (106486946): hexokinase domain containing 1 [K00844; EC 2.7.1.1]
- 106491593: hexokinase-3-like [K00844; EC 2.7.1.1]
- 106481982: glucokinase-1 [K00844; EC 2.7.1.1]
- GCK (106494575): glucokinase [K12407; EC 2.7.1.2]
- PRKAA1 (106499548): protein kinase AMP-activated catalytic subunit alpha 1 [K07198; EC 2.7.11.31]
- 106499832: 5'-AMP-activated protein kinase catalytic subunit alpha-2-like [K07198; EC 2.7.11.31]
- PRKAA2 (106498958): protein kinase AMP-activated catalytic subunit alpha 2 [K07198; EC 2.7.11.31]
- PRKAB2 (106499653): protein kinase AMP-activated non-catalytic subunit beta 2 [K07199]
- PRKAB1 (106486336): protein kinase AMP-activated non-catalytic subunit beta 1 [K07199]
- PRKAG1 (106497509): protein kinase AMP-activated non-catalytic subunit gamma 1 [K07200]
- 106499071: 5'-AMP-activated protein kinase subunit gamma-3-like [K07200]
- PRKAG3 (106499072): protein kinase AMP-activated non-catalytic subunit gamma 3 [K07200]
- PRKAG2 (106490284): protein kinase AMP-activated non-catalytic subunit gamma 2 [K07200]
- FOXO1 (106489240): forkhead box O1 [K07201]
- PPARGC1A (106498678): PPARG coactivator 1 alpha [K07202]
- G6PC3 (106485031): glucose-6-phosphatase catalytic subunit 3 [K01084; EC 3.1.3.9]
- G6PC (106491767): glucose-6-phosphatase catalytic subunit [K01084; EC 3.1.3.9]
- G6PC2 (106499300): glucose-6-phosphatase catalytic subunit 2 [K01084; EC 3.1.3.9]
- 106486601: fructose-1,6-bisphosphatase isozyme 2-like [K03841; EC 3.1.3.11]
- 106486602: fructose-1,6-bisphosphatase 1-like [K03841; EC 3.1.3.11]
- 106484149: fructose-1,6-bisphosphatase 1-like [K03841; EC 3.1.3.11]
- 106484151: fructose-1,6-bisphosphatase isozyme 2 [K03841; EC 3.1.3.11]
- PCK1 (106491741): phosphoenolpyruvate carboxykinase 1 [K01596; EC 4.1.1.32]
- 106484949: phosphoenolpyruvate carboxykinase [GTP], mitochondrial-like [K01596; EC 4.1.1.32]
- MTOR (106482444): mechanistic target of rapamycin [K07203; EC 2.7.11.1]
- RPTOR (106485995): regulatory associated protein of MTOR complex 1 [K07204]
- 106492594: ribosomal protein S6 kinase beta-2-like [K04688; EC 2.7.11.1]
- RPS6KB1 (106500339): ribosomal protein S6 kinase B1 [K04688; EC 2.7.11.1]
- RPS6 (106489104): ribosomal protein S6 [K02991]
- EIF4E (106492069): eukaryotic translation initiation factor 4E [K03259]
- EIF4E2 (106483804): eukaryotic translation initiation factor 4E family member 2 [K03259]
- 106498967: eukaryotic translation initiation factor 4E-like [K03259]
- TSC1 (106483762): tuberous sclerosis 1 [K07206]
- TSC2 (106492227): tuberous sclerosis 2 [K07207]
- RHEB (106490276): Ras homolog enriched in brain [K07208]
- 106483710: SHC-transforming protein 1-like [K06279]
- SHC2 (106486386): SHC adaptor protein 2 [K17447]
- SHC3 (106495478): SHC adaptor protein 3 [K17448]
- SHC4 (106496580): SHC adaptor protein 4 [K17449]
- GRB2 (106485676): growth factor receptor bound protein 2 [K04364]
- SOS2 (106495130): SOS Ras/Rho guanine nucleotide exchange factor 2 [K03099]
- SOS1 (106499697): SOS Ras/Rac guanine nucleotide exchange factor 1 [K03099]
- HRAS (106494862): HRas proto-oncogene, GTPase [K02833]
- KRAS (106488640): KRAS proto-oncogene, GTPase [K07827]
- NRAS (106485268): neuroblastoma RAS viral oncogene homolog [K07828]
- BRAF (106488842): B-Raf proto-oncogene, serine/threonine kinase [K04365; EC 2.7.11.1]
- RAF1 (106488826): Raf-1 proto-oncogene, serine/threonine kinase [K04366; EC 2.7.11.1]
- MAP2K1 (106487663): mitogen-activated protein kinase kinase 1 [K04368; EC 2.7.12.2]
- MAP2K2 (106492199): mitogen-activated protein kinase kinase 2 [K04369; EC 2.7.12.2]
- MAPK1 (106486864): mitogen-activated protein kinase 1 [K04371; EC 2.7.11.24]
- MKNK1 (106486085): MAP kinase interacting serine/threonine kinase 1 [K04372; EC 2.7.11.1]
- 106497395: MAP kinase-interacting serine/threonine-protein kinase 2-like [K04372; EC 2.7.11.1]
- SOCS1 (106482609): suppressor of cytokine signaling 1 [K04694]
- SOCS2 (106488466): suppressor of cytokine signaling 2 [K04695]
- SOCS3 (106487124): suppressor of cytokine signaling 3 [K04696]
- SOCS4 (106493674): suppressor of cytokine signaling 4 [K04697]
- PTPN1 (106486459): protein tyrosine phosphatase, non-receptor type 1 [K05696; EC 3.1.3.48]
- PTPRF (106484923): protein tyrosine phosphatase, receptor type F [K05695; EC 3.1.3.48]
- MAPK9 (106493457): mitogen-activated protein kinase 9 [K04440; EC 2.7.11.24]
- MAPK10 (106496655): mitogen-activated protein kinase 10 [K04440; EC 2.7.11.24]
- MAPK8 (106497812): mitogen-activated protein kinase 8 [K04440; EC 2.7.11.24]
- IKBKB (106487776): inhibitor of nuclear factor kappa B kinase subunit beta [K07209; EC 2.7.11.10]
- INPPL1 (106486171): inositol polyphosphate phosphatase like 1 [K15909; EC 3.1.3.86]
- INPP5A (106485811): inositol polyphosphate-5-phosphatase A [K01106; EC 3.1.3.56]
